# RNA biosynthesis > RNA polymerase II-dependent transcription > transcription initiation > TFIIh basal transcription factor complex > core module > component SSL2/XPB

Organism: Petunia axillaris
Source: MapMan bin assignment (PLAZA 5.0)

Genes assigned to this bin (1):
- Peaxi162Scf00074g02032

Identifier: 15.3.3.5.1.3
Parent bin: RNA biosynthesis > RNA polymerase II-dependent transcription > transcription initiation > TFIIh basal transcription factor complex > core module
